Peptidoglycan recycling in Marivita hallyeonensis

Class: Cell wall biogenesis. Proteins placed by automatic annotation (unreviewed entries).

Member: anhydro-N-acetylmuramic acid kinase (EC 2.7.1.170). Genes: anmK (SAMN05443551_1805, A0A1M5RLN1)
  1,6-anhydro-N-acetyl-beta-muramate + ATP + H2O = N-acetyl-D-muramate 6-phosphate + ADP + H(+) [RHEA:24952]
